Hydrogen sulfide biosynthesis in Cladophialophora bantiana CBS 173.52

Class: Sulfur metabolism. Proteins placed by automatic annotation (unreviewed entries).

Sub-pathway: sulfite from sulfate
Step 1 of 3: sulfate adenylyltransferase (EC 2.7.7.4); adenylyl-sulfate kinase (EC 2.7.1.25). Genes: MET3 (Z519_08340, A0A0D2I3I0)
  sulfate + ATP + H(+) = adenosine 5'-phosphosulfate + diphosphate [RHEA:18133]
  adenosine 5'-phosphosulfate + ATP = 3'-phosphoadenylyl sulfate + ADP + H(+) [RHEA:24152]
Step 2 of 3: adenylyl-sulfate kinase (EC 2.7.1.25). Genes: Z519_08192 (A0A0D2EMQ6)
  adenosine 5'-phosphosulfate + ATP = 3'-phosphoadenylyl sulfate + ADP + H(+) [RHEA:24152]
